Taurine and hypotaurine metabolism - Candidatus Moranella endobia PCIT
KEGG pathway men00430
Organism: Candidatus Moranella endobia PCIT (Prokaryotes > Bacteria > Enterobacteria > Moranella)
The steps and any description are KEGG's general ones. This genome's genes are matched to them by orthology.
Only part of this genome's gene assignments is listed here.
Class: Metabolism > Metabolism of other amino acids

## Phosphate acetyltransferase-acetate kinase pathway, acetyl-CoA => acetate (module M00579, complete in this genome)
(1) Acetyl-CoA <=> Acetyl phosphate. Acetyl-CoA + Orthophosphate <=> CoA + Acetyl phosphate (R00230, EC 2.3.1.8). Catalysed by phosphate acetyltransferase: pta (MEPCIT_363).
(2) Acetyl phosphate <=> Acetate. ATP + Acetate <=> ADP + Acetyl phosphate (R00315, EC 2.7.2.1). Catalysed by acetate kinase: ackA (MEPCIT_364).

## Modules complete in this genome
Phosphate acetyltransferase-acetate kinase pathway, acetyl-CoA => acetate (M00579)
